MapMan bin: Protein biosynthesis > translation elongation > eEF2 mRNA-translocation factor activity > regulatory eEF2 diphthamide-modification > diphthine amidation accessory protein (DPH7)
Species: Zea mays
Database: MapMan bin assignment (PLAZA 5.0)
Identifier: 17.5.2.2.7
Parent bin: Protein biosynthesis > translation elongation > eEF2 mRNA-translocation factor activity > regulatory eEF2 diphthamide-modification

Genes assigned to this bin (1):
- LOC100276398 (uncharacterized LOC100276398)
